Organism: Xenorhabdus beddingii. Proteins placed by automatic annotation (unreviewed entries).

Sub-pathway: S-adenosyl-L-methionine from L-methionine
Step 1 of 1: methionine adenosyltransferase (EC 2.5.1.6). Genes: metK (Xbed_00143, A0A1Y2SSL5)
  L-methionine + ATP + H2O = S-adenosyl-L-methionine + phosphate + diphosphate [RHEA:21080]

Pathway: S-adenosyl-L-methionine biosynthesis (amino-acid biosynthesis) in Xenorhabdus beddingii.
